# B cell receptor signaling pathway - Rousettus aegyptiacus (Egyptian rousette)
KEGG pathway ray04662
Organism: Rousettus aegyptiacus (Egyptian rousette) (Eukaryotes > Animals > Mammals > Chiroptera)
Projected from a reference pathway through KEGG orthologs, so not all of it need apply to this organism.
Class: Organismal Systems > Immune system

B cells are an important component of adaptive immunity. They produce and secrete millions of different antibody molecules, each of which recognizes a different (foreign) antigen. The B cell receptor (BCR) is an integral membrane protein complex that is composed of two immunoglobulin (Ig) heavy chains, two Ig light chains and two heterodimers of Ig-alpha and Ig-beta. After BCR ligation by antigen, three main protein tyrosine kinases (PTKs) -the SRC-family kinase LYN, SYK and the TEC-family kinase BTK- are activated. Phosphatidylinositol 3-kinase (PI3K) and phospholipase C-gamma 2 (PLC-gamma 2) are important downstream effectors of BCR signalling. This signalling ultimately results in the expression of immediate early genes that further activate the expression of other genes involved in B cell proliferation, differentiation and Ig production as well as other processes.

Interactions and regulation (reference wiring, genes placed by orthology)
  Key: -> activation, -| inhibition, => induced expression, =| repressed expression, --- binding, -+- dissociation, ..> indirect effect, -/- lost interaction, ... state change.
  107507577 [IGH] -> LYN
  LYN phosphorylates CD79A, CD79B, BTK, SYK and CD19
  LYN -> DAPP1 (phosphorylation)
  LYN -> BANK1
  SYK phosphorylates BLNK and PLCG2
  SYK -> PIK3AP1 (phosphorylation)
  BLNK --- BTK; GRB2
  BTK phosphorylates PLCG2
  PLCG2 --- BLNK
  PLCG2 is linked to RASGRP3 and PRKCB via Diacylglycerol
  PLCG2 -> D-myo-Inositol 1,4,5-trisphosphate
  PRKCB -> CARD11 (phosphorylation)
  RASGRP3 -> HRAS/KRAS/NRAS
  HRAS/KRAS/NRAS ..> FOS/JUN
  HRAS/KRAS/NRAS -> RAF1
  RAF1 -> MAP2K1/MAP2K2 (phosphorylation)
  MAP2K1/MAP2K2 -> MAPK1/MAPK3 (phosphorylation)
  MAPK1/MAPK3 -> FOS/JUN (phosphorylation)
  GRB2 --- SOS2/SOS1
  SOS2/SOS1 -> RASGRP3
  PIK3AP1 --- PIK3CB group (PIK3CB, PIK3CA, PIK3CD, PIK3R1, PIK3R2, 107517899 [PIK3R1_2_3])
  PIK3CB group is linked to AKT1/AKT3/AKT2 via Phosphatidylinositol-3,4,5-trisphosphate
  AKT1/AKT3/AKT2 -| GSK3B (phosphorylation)
  AKT1/AKT3/AKT2 phosphorylates the complex of IKBKB + IKBKG + CHUK
  DAPP1 -> RAC1/RAC2/RAC3
  BANK1 --- PLCG2
  CD19 -> PIK3CB group; VAV2/VAV1/VAV3
  PTPN6 --- NCR1/107503041 [LILR]; CD22; CD72
  PTPN6 -| BTK; SYK (dephosphorylation)
  BLK --- BANK1
  BLK -> PLCG2 (phosphorylation)
  VAV2/VAV1/VAV3 --- BLNK
  VAV2/VAV1/VAV3 -> RAC1/RAC2/RAC3
  Calcium cation -> PPP3CC group (PPP3CC, PPP3CB, PPP3CA, PPP3R2, PPP3R1)
  PPP3CC group dephosphorylates NFATC2 group (NFATC2, NFATC1, NFATC3, 107498687 [NFATC2])
  INPP5D/INPPL1 --- 107502477 [FCGR2B]
  INPP5D/INPPL1 -| Phosphatidylinositol-3,4,5-trisphosphate (dephosphorylation)
  the complex of MALT1 + BCL10 + CARD11 -> IKBKG (ubiquitination)
  IKBKB phosphorylates NFKBIB/NFKBIA/NFKBIE
  NFKBIB/NFKBIA/NFKBIE -+- NFKB1/RELA

Genes
  PIK3CB (107513958): phosphatidylinositol 4,5-bisphosphate 3-kinase catalytic subunit beta isoform isoform X1 [K00922; EC 2.7.1.153]
  PIK3CA (107517828): phosphatidylinositol 4,5-bisphosphate 3-kinase catalytic subunit alpha isoform [K00922; EC 2.7.1.153]
  PIK3CD (107520152): phosphatidylinositol 4,5-bisphosphate 3-kinase catalytic subunit delta isoform isoform X1 [K00922; EC 2.7.1.153]
  NFKB1 (107517900): nuclear factor NF-kappa-B p105 subunit isoform X1 [K02580]
  NFKBIB (107520958): NF-kappa-B inhibitor beta [K02581]
  PIK3R1 (107498704): phosphatidylinositol 3-kinase regulatory subunit alpha isoform X1 [K02649]
  107517899: phosphoinositide-3-kinase regulatory subunit alpha/beta/delta [K02649]
  PIK3R2 (107521668): phosphatidylinositol 3-kinase regulatory subunit beta isoform X1 [K02649]
  HRAS (107507127): GTPase HRas isoform X1 [K02833]
  GSK3B (107517741): glycogen synthase kinase-3 beta isoform X1 [K03083; EC 2.7.11.26]
  INPP5D (107504998): phosphatidylinositol 3,4,5-trisphosphate 5-phosphatase 1 [K03084; EC 3.1.3.86]
  SOS2 (107511436): son of sevenless homolog 2 [K03099]
  SOS1 (107519446): son of sevenless homolog 1 isoform X1 [K03099]
  CR2 (107497825): complement receptor type 2 isoform X1 [K04012]
  107505212: LOW QUALITY PROTEIN: C4b-binding protein alpha chain-like [K04012]
  PPP3CC (107509227): serine/threonine-protein phosphatase 2B catalytic subunit gamma isoform isoform X1 [K04348; EC 3.1.3.16]
  PPP3CB (107516843): serine/threonine-protein phosphatase 2B catalytic subunit beta isoform isoform X1 [K04348; EC 3.1.3.16]
  PPP3CA (107517885): serine/threonine-protein phosphatase 2B catalytic subunit alpha isoform isoform X3 [K04348; EC 3.1.3.16]
  GRB2 (107503781): growth factor receptor-bound protein 2 [K04364]
  RAF1 (107519729): RAF proto-oncogene serine/threonine-protein kinase isoform X1 [K04366; EC 2.7.11.1]
  MAP2K1 (107508942): dual specificity mitogen-activated protein kinase kinase 1 isoform X1 [K04368; EC 2.7.12.2]
  MAP2K2 (107510634): dual specificity mitogen-activated protein kinase kinase 2 isoform X1 [K04369; EC 2.7.12.2]
  MAPK1 (107497830): mitogen-activated protein kinase 1 [K04371; EC 2.7.11.24]
  MAPK3 (107515836): mitogen-activated protein kinase 3 isoform X1 [K04371; EC 2.7.11.24]
  FOS (107498912): proto-oncogene c-Fos [K04379]
  RAC1 (107515925): ras-related C3 botulinum toxin substrate 1 isoform X2 [K04392]
  NFATC1 (107500851): nuclear factor of activated T-cells, cytoplasmic 1 isoform X2 [K04446]
  JUN (107518352): transcription factor AP-1 [K04448]
  AKT1 (107498395): RAC-alpha serine/threonine-protein kinase [K04456; EC 2.7.11.1]
  AKT3 (107513978): RAC-gamma serine/threonine-protein kinase isoform X1 [K04456; EC 2.7.11.1]
  AKT2 (107521783): RAC-beta serine/threonine-protein kinase isoform X1 [K04456; EC 2.7.11.1]
  CHUK (107499756): inhibitor of nuclear factor kappa-B kinase subunit alpha isoform X1 [K04467; EC 2.7.11.10]
  NFKBIA (107514416): NF-kappa-B inhibitor alpha [K04734]
  RELA (107497522): transcription factor p65 [K04735]
  PTPN6 (107519829): tyrosine-protein phosphatase non-receptor type 6 isoform X1 [K05697; EC 3.1.3.48]
  VAV2 (107502025): guanine nucleotide exchange factor VAV2-like [K05730]
  VAV1 (107511258): proto-oncogene vav isoform X1 [K05730]
  VAV3 (107518292): guanine nucleotide exchange factor VAV3 isoform X1 [K05730]
  LYN (107500716): tyrosine-protein kinase Lyn isoform X1 [K05854; EC 2.7.10.2]
  SYK (107518638): tyrosine-protein kinase SYK isoform X1 [K05855; EC 2.7.10.2]
  PLCG2 (107521319): 1-phosphatidylinositol 4,5-bisphosphate phosphodiesterase gamma-2 isoform X2 [K05859; EC 3.1.4.11]
  NFKBIE (107501997): NF-kappa-B inhibitor epsilon [K05872]
  PPP3R2 (107499586): calcineurin subunit B type 2 [K06268]
  PPP3R1 (107506933): calcineurin subunit B type 1 [K06268]
  CD19 (107515805): B-lymphocyte antigen CD19 isoform X1 [K06465]
  CD22 (107497632): B-cell receptor CD22 isoform X1 [K06467]
  CD72 (107502852): B-cell differentiation antigen CD72 isoform X1 [K06504]
  CD79A (107502589): B-cell antigen receptor complex-associated protein alpha chain [K06506]
  CD79B (107501994): B-cell antigen receptor complex-associated protein beta chain isoform X1 [K06507]
  CD81 (107513157): CD81 antigen [K06508]
  107503041: leukocyte immunoglobulin-like receptor subfamily B member 3 isoform X1 [K06512]
  NCR1 (107515390): leukocyte immunoglobulin-like receptor subfamily B member 3 [K06512]
  107507577: Ig heavy chain Mem5-like [K06856]
  IKBKB (107501353): inhibitor of nuclear factor kappa-B kinase subunit beta isoform X1 [K07209; EC 2.7.11.10]
  IKBKG (107499585): NF-kappa-B essential modulator isoform X1 [K07210]
  CARD11 (107521425): caspase recruitment domain-containing protein 11 [K07367]
  BCL10 (107511572): LOW QUALITY PROTEIN: B-cell lymphoma/leukemia 10 [K07368]
  MALT1 (107502188): mucosa-associated lymphoid tissue lymphoma translocation protein 1 isoform X1 [K07369; EC 3.4.22.-]
  BTK (107503613): tyrosine-protein kinase BTK [K07370; EC 2.7.10.2]
  BLNK (107520417): B-cell linker protein isoform X1 [K07371]
  KRAS (107497434): GTPase KRas isoform X1 [K07827]
  NRAS (107499847): LOW QUALITY PROTEIN: GTPase NRas [K07828]
  RAC2 (107519267): ras-related C3 botulinum toxin substrate 2 [K07860]
  RAC3 (107520254): ras-related C3 botulinum toxin substrate 3 isoform X1 [K07861]
  BLK (107518857): tyrosine-protein kinase Blk [K08890; EC 2.7.10.2]
  DAPP1 (107517916): dual adapter for phosphotyrosine and 3-phosphotyrosine and 3-phosphoinositide [K12229]
  PIK3AP1 (107520398): phosphoinositide 3-kinase adapter protein 1 [K12230]
  RASGRP3 (107505744): ras guanyl-releasing protein 3 isoform X1 [K12362]
  107502477: low affinity immunoglobulin gamma Fc region receptor II-like isoform X1 [K12560]
  INPPL1 (107517370): phosphatidylinositol 3,4,5-trisphosphate 5-phosphatase 2 isoform X1 [K15909; EC 3.1.3.86]
  107498687: nuclear factor of activated T-cells, cytoplasmic 2-like isoform X1 [K17332]
  NFATC2 (107510349): nuclear factor of activated T-cells, cytoplasmic 2 isoform X1 [K17332]
  NFATC3 (107520480): nuclear factor of activated T-cells, cytoplasmic 3 isoform X1 [K17333]
  PRKCB (107516091): protein kinase C beta type isoform X1 [K19662; EC 2.7.11.13]
  BANK1 (107517888): B-cell scaffold protein with ankyrin repeats [K26239]
